Aromatic Compound degradation in Chromohalobacter japonicus CJ
Subsystem of EMBL GEMs Chromohalobacter japonicus CJ, a genome-scale metabolic model of Chromohalobacter japonicus CJ. It holds 9 reactions and 1 gene.
The model file names no subsystems; reactions are grouped by the subsystem or pathway that their identifiers have in BiGG, VMH, KEGG or MetaCyc, so a group may be only a fragment of its pathway.

reaction | equation | compartment | EC | gene rule | PMID
BZALDH: Benzyl alcohol dehydrogenase | Nicotinamide adenine dinucleotide + Benzyl alcohol <=> H+ + Nicotinamide adenine dinucleotide - reduced + Benzaldehyde | cytosol | 1.1.1.90 | WP_040240839.1 | -
BZDH: Benzaldehyde dehydrogenase | H2O + Nicotinamide adenine dinucleotide + Benzaldehyde => 2 H+ + Nicotinamide adenine dinucleotide - reduced + Benzoate | cytosol | 1.2.1.29 | - | -
SUCBZT1: Succinyl:benzoate CoA transferase | 4 H+ + Succinyl-CoA + Benzoate <=> Succinate + Benzoyl-CoA | cytosol | - | - | -
BSCT: Benzoylsuccinyl-CoA thiolase | Coenzyme A + 4 H+ + O-Succinylbenzoyl-CoA <=> Succinyl-CoA + Benzoyl-CoA | cytosol | - | - | -
BZSCT: Benzylsuccinate CoA-transferase | Succinyl-CoA + Benzylsuccinate <=> Succinate + Benzylsuccinyl-CoA | cytosol | 2.8.3.15 | - | -
BZSCD: Benzylsuccinyl-CoA dehydrogenase | Flavin adenine dinucleotide reduced + E-Phenylitaconyl-CoA => Flavin adenine dinucleotide oxidized + Benzylsuccinyl-CoA | cytosol | - | - | -
BZSS: Benzylsuccinate synthase | Fumarate + Toluene <=> Benzylsuccinate | cytosol | 4.1.99.11 | - | -
PICH: Phenylitaconyl-CoA hydratase | H2O + E-Phenylitaconyl-CoA <=> (Hydroxymethylphenyl)succinyl-CoA | cytosol | 4.2.1.- | - | -
HMPSCD: 2-[hydroxy(phenyl)methyl]-succinyl-CoA dehydrogenase | Nicotinamide adenine dinucleotide + (Hydroxymethylphenyl)succinyl-CoA <=> H+ + Nicotinamide adenine dinucleotide - reduced + O-Succinylbenzoyl-CoA | cytosol | - | - | -